Organism: Beta vulgaris subsp. vulgaris
Source: MapMan bin assignment (MapMan store resource 534)

Genes assigned to this bin (2):
- bv9_217530_ukst
- bv_020500_ksfs

MapMan bin: Cytoskeleton organisation > microfilament network > actin organisation > regulatory protein (CAP1)
Identifier: 20.2.3.2
Parent bin: Cytoskeleton organisation > microfilament network > actin organisation
